EMBL GEMs Halobacillus hunanensis Marseille P3457: Methionine Metabolism
Organism: Halobacillus hunanensis Marseille P3457
23 reactions and 18 genes.
The model file names no subsystems; reactions are grouped by the subsystem or pathway that their identifiers have in BiGG, VMH, KEGG or MetaCyc, so a group may be only a fragment of its pathway.

- Acetyl-CoA + L-Homoserine <-> Coenzyme A + O Acetyl L homoserine in the cytosol. Homoserine O trans acetylase (EC 2.3.1.31), encoded by WP_079525455.1 or WP_079528578.1 or (WP_079528578.1 and WP_079530338.1).
- Hydrogen sulfide + O Acetyl L homoserine -> Acetate + H+ + L-Homocysteine in the cytosol. O acetylhomoserine  thiol  lyase (EC 2.5.1.49), encoded by WP_079525453.1 or WP_079525455.1.
- S-Adenosyl-L-homocysteine + H2O <-> Adenosine + L-Homocysteine in the cytosol. Adenosylhomocysteinase (EC 3.3.1.1), no gene assigned.
- L-Homocysteine + L-Serine -> L-Cystathionine + H2O in the cytosol. Cystathionine beta synthase (EC 4.2.1.22), encoded by WP_079530154.1.
- L-Cystathionine + H2O -> 2-Oxobutanoate + L-Cysteine + Ammonium in the cytosol. Cystathionine g lyase (EC 4.4.1.1), encoded by WP_079525453.1 or WP_079528041.1.
- L-Cysteine + O Acetyl L homoserine -> Acetate + L-Cystathionine + H+ in the cytosol. Metb1 (EC 2.5.1.48), encoded by WP_079525453.1.
- L-Cystathionine + H2O -> L-Homocysteine + Ammonium + Pyruvate in the cytosol. Cystathionine b-lyase (EC 4.4.1.8), encoded by WP_079525453.1 or WP_079526882.1.
- S-Adenosyl-L-methionine + L-Homocysteine -> S-Adenosyl-L-homocysteine + H+ + L-Methionine in the cytosol. Homocysteine S-methyltransferase (EC 2.1.1.10), encoded by WP_079525874.1.
- S-Adenosyl-L-homocysteine + H2O -> Adenine + S-Ribosyl-L-homocysteine in the cytosol. S-adenosylhomocysteine nucleosidase (EC 3.2.2.9), encoded by WP_079525305.1 or WP_079530355.1.
- S-Ribosyl-L-homocysteine -> 4,5-dihydroxy-2,3-pentanedione + L-Homocysteine in the cytosol. S-ribosylhomocysteine cleavage enzyme (EC 4.4.1.21), encoded by WP_079526648.1.
- 4,5-dihydroxy-2,3-pentanedione -> H2O + 4-hydroxy-5-methyl-3(2H)-furanone in the cytosol. 4,5-dihydroxy-2,3-pentanedione cyclization (spontaneous), spontaneous (no gene).
- 5-Methyltetrahydrofolate + L-Homocysteine -> H+ + L-Methionine + 5,6,7,8-Tetrahydrofolate in the cytosol. Methionine synthase (EC 2.1.1.13), encoded by WP_079525874.1 or WP_079525878.1.
- ATP + H2O + L-Methionine -> S-Adenosyl-L-methionine + Phosphate + Diphosphate in the cytosol. Methionine adenosyltransferase (EC 2.5.1.6), encoded by WP_079526833.1.
- H2O + L-Methionine -> 2-Oxobutanoate + Ammonium + Methanethiol in the cytosol. Methionine g lyase (EC 4.4.1.11), encoded by WP_079529989.1.
- Hydrogen peroxide + L-Methionine -> H2O + L-Methionine Sulfoxide in the cytosol. Methionine oxidation (spontaneous), spontaneous (no gene).
- L-Methionine Sulfoxide + Reduced thioredoxin -> H2O + L-Methionine + Oxidized thioredoxin in the cytosol. L-methionine-S-oxide reductase (EC 1.8.4.14), encoded by WP_079526398.1 or WP_079527915.1 or WP_079529034.1.
- Hydrogen peroxide + L-Methionine -> H2O + L-methionine-R-sulfoxide in the cytosol. Methionine oxidation 2 (spontaneous), spontaneous (no gene).
- L-methionine-R-sulfoxide + Reduced thioredoxin -> H2O + L-Methionine + Oxidized thioredoxin in the cytosol. L-methionine-R-sulfoxide reductase (EC 1.8.4.14), encoded by WP_079529034.1.
- L-Cysteine + O-Succinyl-L-homoserine -> L-Cystathionine + H+ + Succinate in the cytosol. O-succinylhomoserine lyase (L-cysteine) (EC 2.5.1.48), encoded by WP_079525453.1 or WP_079525455.1 or WP_079528041.1.
- L-Homoserine + Succinyl-CoA -> Coenzyme A + O-Succinyl-L-homoserine in the cytosol. Homoserine O-succinyltransferase (EC 2.3.1.46), no gene assigned.
- Hydrogen sulfide + O-Succinyl-L-homoserine -> L-Homocysteine + Succinate in the cytosol. O succinylhomoserine lyase  H2S (EC 2.5.1.-, 2.5.1.48), encoded by WP_079525882.1.
- Hydrogen sulfide + O-Succinyl-L-homoserine -> H+ + L-Homocysteine + Succinate in the cytosol. O-succinylhomoserine lyase (H2S) (EC 2.5.1.48), encoded by WP_079525453.1 or WP_079525455.1 or WP_079528041.1.
- H2O + O-Succinyl-L-homoserine -> 2-Oxobutanoate + H+ + Ammonium + Succinate in the cytosol. O succinylhomoserine lyase  elimination   reversible (EC 4.2.99.9), encoded by WP_079525453.1 or WP_079525882.1 or WP_079528041.1.

Genes: WP_079525305.1, WP_079530355.1, WP_079525453.1, WP_079525455.1, WP_079528041.1, WP_079526882.1, WP_079530154.1, WP_079525874.1, WP_079528578.1, WP_079530338.1, WP_079526833.1, WP_079529989.1, WP_079525878.1, WP_079526398.1, WP_079527915.1, WP_079529034.1, WP_079526648.1, WP_079525882.1